A KEGG organism pathway
Organism: Mycobacterium lepromatosis (Prokaryotes > Bacteria > Actinomycetota > Mycobacterium)
Genes are placed on KEGG's reference pathway by orthology. The organism may not use every step.

Reaction sequence 1 (genes listed for only part of it):
1) Chorismate <=> Isochorismate (R01717, EC 5.4.4.2). Catalysed by isochorismate synthase: entC (MLPF_1252).
2) Isochorismate => 2-Succinyl-5-enolpyruvyl-6-hydroxy-3-cyclohexene-1-carboxylate. Isochorismate + 2-Oxoglutarate <=> 2-Succinyl-5-enolpyruvyl-6-hydroxy-3-cyclohexene-1-carboxylate + CO2 (R08165, EC 2.2.1.9). Catalysed by 2-succinyl-5-enolpyruvyl-6-hydroxy-3-cyclohexene-1-carboxylate synthase: menD (MLPF_2569).
3) 2-Succinyl-5-enolpyruvyl-6-hydroxy-3-cyclohexene-1-carboxylate => (1R,6R)-6-Hydroxy-2-succinylcyclohexa-2,4-diene-1-carboxylate. Reaction R08166. No gene is listed for this step.
4) (1R,6R)-6-Hydroxy-2-succinylcyclohexa-2,4-diene-1-carboxylate => 2-Succinylbenzoate. 2-Succinylbenzoate + H2O <=> (1R,6R)-6-Hydroxy-2-succinylcyclohexa-2,4-diene-1-carboxylate (R04031, EC 4.2.1.113). Catalysed by o-succinylbenzoate synthase: menC (MLPF_2567).
5) 2-Succinylbenzoate => 2-Succinylbenzoyl-CoA. ATP + 2-Succinylbenzoate + CoA <=> AMP + Diphosphate + 2-Succinylbenzoyl-CoA (R04030, EC 6.2.1.26). Catalysed by o-succinylbenzoate---CoA ligase: menE (MLPF_2555).
6) 2-Succinylbenzoyl-CoA <=> 1,4-Dihydroxy-2-naphthoyl-CoA. 2-Succinylbenzoyl-CoA <=> 1,4-Dihydroxy-2-naphthoyl-CoA + H2O (R07263, EC 4.1.3.36). Catalysed by naphthoate synthase: menB (MLPF_2562).
7) 1,4-Dihydroxy-2-naphthoyl-CoA => 1,4-Dihydroxy-2-naphthoate. Reaction R07262. No gene is listed for this step.
8) 1,4-Dihydroxy-2-naphthoate + all-trans-Polyprenyl diphosphate => Demethylmenaquinol. all-trans-Polyprenyl diphosphate + 1,4-Dihydroxy-2-naphthoate <=> Demethylmenaquinol + Diphosphate + CO2 (R10757, EC 2.5.1.74). Catalysed by 1,4-dihydroxy-2-naphthoate polyprenyltransferase: menA (MLPF_0459).
9) Demethylmenaquinol => Menaquinol. Demethylmenaquinol + S-Adenosyl-L-methionine <=> Menaquinol + S-Adenosyl-L-homocysteine (R09736, EC 2.1.1.163). Catalysed by demethylmenaquinone methyltransferase / 2-methoxy-6-polyprenyl-1,4-benzoquinol methylase: ubiE (MLPF_2573).

Further reactions:
- 2-Methoxy-6-all-trans-polyprenyl-1,4-benzoquinol => 5-Methoxy-2-methyl-3-(all-trans-polyprenyl)benzene-1,4-diol. S-Adenosyl-L-methionine + 2-Methoxy-6-all-trans-polyprenyl-1,4-benzoquinol <=> S-Adenosyl-L-homocysteine + 5-Methoxy-2-methyl-3-(all-trans-polyprenyl)benzene-1,4-diol (R09737, EC 2.1.1.201). Catalysed by demethylmenaquinone methyltransferase / 2-methoxy-6-polyprenyl-1,4-benzoquinol methylase: ubiE.
- Chorismate <=> 4-Hydroxybenzoate. 4-Hydroxybenzoate + Pyruvate <=> Chorismate (R01302, EC 4.1.3.40). Catalysed by chorismate lyase: ubiC (MLPF_0161).
- 2-Polyprenyl-6-methoxy-1,4-benzoquinone + S-Adenosyl-L-methionine <=> 2-Polyprenyl-3-methyl-6-methoxy-1,4-benzoquinone + S-Adenosyl-L-homocysteine (R08774). Catalysed by demethylmenaquinone methyltransferase / 2-methoxy-6-polyprenyl-1,4-benzoquinol methylase: ubiE.

This pathway is Ubiquinone and other terpenoid-quinone biosynthesis - Mycobacterium lepromatosis.
KEGG pathway mlm00130
Class: Metabolism > Metabolism of cofactors and vitamins
